One subsystem of Gut microbiome atlas model msp_0624, a genome-scale metabolic model of unclassified Ruminococcaceae (metagenomic species pangenome msp_0624): 14 reactions.
The model file names no subsystems; reactions are grouped by the subsystem or pathway that their identifiers have in BiGG, VMH, KEGG or MetaCyc, so a group may be only a fragment of its pathway.

1. Hexosaminidase, EC 3.2.1.52
   H2O + Chitobiose => 2 N-Acetyl-D-glucosamine  (cytosol)

2. N-Acetylneuraminate pyruvate-lyase, EC 4.1.3.3
   Neu5Ac <=> Pyruvate + N-Acetyl-D-mannosamine  (cytosol)

3. D-Glucosamine 1-phosphate 1,6-phosphomutase, EC 5.4.2.10, 5.4.2.2
   D-Glucosamine1-phosphate <=> D-Glucosamine phosphate  (cytosol)

4. D-Glucosamine-6-phosphate ketol-isomerase(deaminating), EC 3.5.99.6
   H2O + D-Glucosamine phosphate <=> NH3 + D-fructose-6-phosphate  (cytosol)

5. Acetyl-CoA:D-glucosamine-6-phosphate N-acetyltransferase, EC 2.3.1.4
   Acetyl-CoA + D-Glucosamine phosphate => CoA + H+ + N-Acetyl-D-glucosamine 6-phosphate  (cytosol)

6. N-Acetyl-D-glucosamine-6-phosphate amidohydrolase, EC 3.5.1.25
   H2O + N-Acetyl-D-glucosamine 6-phosphate => Acetate + D-Glucosamine phosphate  (cytosol)

7. Acetyl-CoA:D-glucosamine-1-phosphate N-acetyltransferase, EC 2.3.1.157, 2.3.1.4
   Acetyl-CoA + D-Glucosamine1-phosphate => CoA + H+ + N-Acetyl-D-glucosamine1-phosphate  (cytosol)

8. UTP:N-acetyl-alpha-D-glucosamine-1-phosphate uridylyltransferase, EC 2.7.7.23
   UTP + N-Acetyl-D-glucosamine1-phosphate <=> PPi + UDP-N-acetylglucosamine  (cytosol)

9. UDP-N-acetyl-D-glucosamine 4-epimerase, EC 5.1.3.7
   UDP-N-acetylglucosamine <=> UDP-N-acetyl-D-galactosamine  (cytosol)

10. UDP-N-acetyl-D-glucosamine 2-epimerase, EC 5.1.3.14
   UDP-N-acetylglucosamine <=> UDP-N-acetyl-D-mannosamine  (cytosol)

11. rxn01953, EC 3.1.4.-, 5.1.3.14
   H2O + UDP-N-acetyl-D-mannosamine => UDP + N-Acetyl-D-mannosamine  (cytosol)

12. Phosphoenolpyruvate:UDP-N-acetyl-D-glucosamine, EC 2.5.1.7
   UDP-N-acetylglucosamine + Phosphoenolpyruvate <=> Phosphate + H+ + UDP-N-acetylglucosamine enolpyruvate  (cytosol)

13. UDP-N-acetylmuramate:NADP+ oxidoreductase, EC 1.1.1.158
   NADH + H+ + UDP-N-acetylglucosamine enolpyruvate => NAD + UDP-MurNAc  (cytosol)

14. UDP-N-acetylmuramate:NADP+ oxidoreductase, EC 1.1.1.158
   NADPH + H+ + UDP-N-acetylglucosamine enolpyruvate => NADP + UDP-MurNAc  (cytosol)

Subsystem: Amino sugar and nucleotide sugar metabolism